Organism: Chara braunii
Source: MapMan bin assignment (PLAZA 5.0)

Genes assigned to this bin (1):
- CBR_g3874

MapMan bin: Cytoskeleton organisation > microfilament network > myosin microfilament-based motor protein activities > myosin adaptor protein (MadA)
Identifier: 20.2.4.4
Parent bin: Cytoskeleton organisation > microfilament network > myosin microfilament-based motor protein activities
